Alanine, aspartate and glutamate metabolism - Alistipes sp. dk3624
KEGG pathway ald00250
Organism: Alistipes sp. dk3624 (Prokaryotes > Bacteria > Bacteroidota > Alistipes)
Genes are placed on KEGG's reference pathway by orthology. The organism may not use every step.
Class: Metabolism > Amino acid metabolism

Reactions
L-Glutamate => 4-Aminobutanoate. L-Glutamate <=> 4-Aminobutanoate + CO2 (R00261, EC 4.1.1.15). Catalysed by glutamate decarboxylase: GFH31_12175.
L-Glutamate <=> Ammonia + 2-Oxoglutarate. L-Glutamate + NADP+ + H2O <=> 2-Oxoglutarate + Ammonia + NADPH + H+ (R00248, EC 1.4.1.13, 1.4.1.4). Catalysed by glutamate dehydrogenase (NADP+): GFH31_07385; glutamate synthase (NADPH) large chain: gltB (GFH31_01770); glutamate synthase (NADPH) small chain: gltA (GFH31_11940), gltD (GFH31_01765).
L-Glutamine + 2-Oxoglutarate => L-Glutamate. 2 L-Glutamate + NADP+ <=> L-Glutamine + 2-Oxoglutarate + NADPH + H+ (R00114, EC 1.4.1.13). Catalysed by glutamate synthase (NADPH) large chain: gltB; glutamate synthase (NADPH) small chain: gltA, gltD.
L-Glutamate => L-Glutamine. ATP + L-Glutamate + Ammonia <=> ADP + Orthophosphate + L-Glutamine (R00253, EC 6.3.1.2). Catalysed by glutamine synthetase: GFH31_01775, GFH31_12650.
L-Glutamine => Ammonia + L-Glutamate. L-Glutamine + H2O <=> L-Glutamate + Ammonia (R00256, EC 3.5.1.2, 6.3.5.5). Catalysed by glutaminase: glsA (GFH31_12165); carbamoyl-phosphate synthase large subunit: carB (GFH31_10345), carB (GFH31_04875); carbamoyl-phosphate synthase small subunit: carA (GFH31_10350).
L-Glutamine => Carbamoyl phosphate. 2 ATP + L-Glutamine + HCO3- + H2O <=> 2 ADP + Orthophosphate + L-Glutamate + Carbamoyl phosphate (R00575, EC 6.3.5.5). Catalysed by carbamoyl-phosphate synthase large subunit: carB; carbamoyl-phosphate synthase small subunit: carA.
2-Oxoglutaramate => 2-Oxoglutarate. 2-Oxoglutaramate + H2O <=> 2-Oxoglutarate + Ammonia (R00269, EC 3.5.1.3). Catalysed by omega-amidase: GFH31_00110.
L-Glutamine => 5-Phosphoribosylamine. 5-Phosphoribosylamine + Diphosphate + L-Glutamate <=> L-Glutamine + 5-Phospho-alpha-D-ribose 1-diphosphate + H2O (R01072, EC 2.4.2.14). Catalysed by amidophosphoribosyltransferase: GFH31_06155.
2-Oxosuccinamate => Oxaloacetate. 2-Oxosuccinamate + H2O <=> Oxaloacetate + Ammonia (R00348, EC 3.5.1.3). Catalysed by omega-amidase: GFH31_00110.
L-Aspartate <=> Oxaloacetate. L-Aspartate + 2-Oxoglutarate <=> Oxaloacetate + L-Glutamate (R00355, EC 2.6.1.1). Catalysed by aspartate aminotransferase: GFH31_05540, GFH31_08235.
L-Aspartate => Oxaloacetate. L-Aspartate + H2O + Oxygen <=> Oxaloacetate + Ammonia + Hydrogen peroxide (R00357, EC 1.4.3.16). Catalysed by L-aspartate oxidase: nadB (GFH31_11995).
L-Aspartate => L-Asparagine. ATP + L-Aspartate + Ammonia <=> AMP + Diphosphate + L-Asparagine (R00483, EC 6.3.1.1). Catalysed by aspartate--ammonia ligase: GFH31_07655, GFH31_01780.
L-Aspartate <=> L-Asparagine. ATP + L-Aspartate + L-Glutamine + H2O <=> AMP + Diphosphate + L-Asparagine + L-Glutamate (R00578, EC 6.3.5.4). Catalysed by asparagine synthase (glutamine-hydrolysing): GFH31_02160.
L-Aspartate => N6-(1,2-Dicarboxyethyl)-AMP. GTP + IMP + L-Aspartate <=> GDP + Orthophosphate + N6-(1,2-Dicarboxyethyl)-AMP (R01135, EC 6.3.4.4). Catalysed by adenylosuccinate synthase: GFH31_07230.
N6-(1,2-Dicarboxyethyl)-AMP => Fumarate. N6-(1,2-Dicarboxyethyl)-AMP <=> Fumarate + AMP (R01083, EC 4.3.2.2). Catalysed by adenylosuccinate lyase: purB (GFH31_08690).
L-Aspartate => N-Carbamoyl-L-aspartate. Carbamoyl phosphate + L-Aspartate <=> Orthophosphate + N-Carbamoyl-L-aspartate (R01397, EC 2.1.3.2). Catalysed by aspartate carbamoyltransferase catalytic subunit: pyrB (GFH31_01920); aspartate carbamoyltransferase regulatory subunit: GFH31_01915.
L-Aspartate => N-(L-Arginino)succinate. ATP + L-Citrulline + L-Aspartate <=> AMP + Diphosphate + N-(L-Arginino)succinate (R01954, EC 6.3.4.5). Catalysed by argininosuccinate synthase: GFH31_05240.
N-(L-Arginino)succinate => Fumarate. N-(L-Arginino)succinate <=> Fumarate + L-Arginine (R01086, EC 4.3.2.1). Catalysed by argininosuccinate lyase: argH (GFH31_11735).

Compounds on the reference map, across all species
Ammonia; Pyruvate; L-Glutamate; 2-Oxoglutarate; Oxaloacetate; L-Alanine; Succinate; L-Aspartate; L-Glutamine; Fumarate; L-Asparagine; Citrate; Carbamoyl phosphate; Succinate semialdehyde; 4-Aminobutanoate; D-Glucosamine 6-phosphate; D-Aspartate; N-Carbamoyl-L-aspartate; 2-Oxoglutaramate; N-Acetyl-L-aspartate; 2-Oxosuccinamate; 5-Phosphoribosylamine; N-(L-Arginino)succinate; N6-(1,2-Dicarboxyethyl)-AMP; (S)-1-Pyrroline-5-carboxylate; N-Acetylaspartylglutamate; beta-Citryl-L-glutamate; N-Acetylaspartylglutamylglutamate

Related pathways
Glycolysis / Gluconeogenesis; Citrate cycle (TCA cycle); Arginine biosynthesis; Purine metabolism; Pyrimidine metabolism; Glycine, serine and threonine metabolism; Monobactam biosynthesis; Lysine biosynthesis; Arginine and proline metabolism; Histidine metabolism; beta-Alanine metabolism; Cyanoamino acid metabolism; D-Amino acid metabolism; Glutathione metabolism; Amino sugar and nucleotide sugar metabolism; Pyruvate metabolism; Glyoxylate and dicarboxylate metabolism; Butanoate metabolism; C5-Branched dibasic acid metabolism; Nicotinate and nicotinamide metabolism; Pantothenate and CoA biosynthesis; Porphyrin metabolism; Nitrogen metabolism
